Pathway: ABC transporters - Citrobacter sedlakii
KEGG pathway csed02010
Organism: Citrobacter sedlakii (Prokaryotes > Bacteria > Enterobacteria > Citrobacter)
Projected from a reference pathway through KEGG orthologs, so not all of it need apply to this organism.
Class: Environmental Information Processing > Membrane transport

Interactions and regulation (reference wiring, genes placed by orthology):
Key: -> activation, -| inhibition, => induced expression, =| repressed expression, --- binding, -+- dissociation, ..> indirect effect, -/- lost interaction, ... state change.
Sulfate/Thiosulfate is linked to the complex of cysA + cysW + cysT + cysP (relation type not given)
Orthophosphate is linked to the complex of pstB + pstA + pstC + pstS (relation type not given)
Nitrate/Nitrite/Cyanate is linked to the complex of JY391_10070 [nrtC] + ntrB + JY391_10060 [nrtA] (relation type not given)
L-Lysine/L-Arginine/L-Ornithine is linked to the complex of argT + JY391_07290 [hisQ] + hisM + hisP (relation type not given)
L-Glutamine is linked to the complex of glnQ + glnP + glnH (relation type not given)
Orthophosphoric monoester is linked to the complex of phnC + phnE + phnD (relation type not given)
L-Histidine is linked to the complex of hisP + JY391_07290 [hisQ] + hisM + hisJ (relation type not given)
L-Arginine is linked to the complex of artP + artQ + artM + artJ (relation type not given)
L-Glutamate/L-Aspartate is linked to the complex of gltL + gltJ + gltK + JY391_15110 [gltI] (relation type not given)
Spermidine/Putrescine is linked to the complex of potA + potB + potC + potD (relation type not given)
Thiamine is linked to the complex of thiQ + thiP + JY391_17990 [thiB] (relation type not given)
Fe3+ is linked to the complex of fbpC + JY391_16865 [afuB] + JY391_16860 [afuA] (relation type not given)
Molybdate is linked to the complex of modF + modC + modB + modA (relation type not given)
L-Cystine is linked to the complex of yecC + tcyL + tcyJ (relation type not given)
L-Amino acid is linked to the complex of JY391_02450 [aapP] + JY391_02455 [aapM] + JY391_02460 [aapQ] + JY391_02465 [aapJ] (relation type not given)
Lipoprotein is linked to the complex of lolD + lolC/lolE (relation type not given)
Putrescine is linked to the complex of potI + potG + potF + potH (relation type not given)
Lipopolysaccharide is linked to the complex of lptB + lptG + lptF (relation type not given)
Heme is linked to the complex of ccmA + ccmB + JY391_07770 [ccmC] (relation type not given)
Maltose/Maltodextrin is linked to the complex of malK/JY391_10560 [msmX] + malG + malF + malE (relation type not given)
Betaine/Choline/L-Proline is linked to the complex of proV + proW + proX (relation type not given)
Betaine/Choline/L-Proline is linked to the complex of osmV/JY391_08245 [opuA] + osmY group (osmY, osmW, JY391_08240 [opuBD], JY391_08250 [opuBD]) + osmX/JY391_08235 [opuC] (relation type not given)
Galactose oligosaccharide/Cyclomaltodextrin/Maltodextrin is linked to malK/JY391_10560 [msmX] (relation type not given)
L-Valine/L-Leucine/L-Isoleucine is linked to the complex of livF + livG + livM + livH + livJ/livK (relation type not given)
Melibiose/Raffinose/Isomaltotriose is linked to JY391_10560 [msmX] (relation type not given)
Mannitol/D-Sorbitol is linked to malK/JY391_10560 [msmX] (relation type not given)
D-Methionine is linked to the complex of metN + metI + metQ (relation type not given)
Urea is linked to the complex of urtE + urtD + urtC + urtB + urtA (relation type not given)
Sucrose/Maltose/alpha,alpha-Trehalose is linked to JY391_10560 [msmX] (relation type not given)
Pectate/D-Galacturonate is linked to the complex of JY391_04255 [togA] + JY391_04260 [togN] + JY391_04265 [togM] + JY391_04250 [togB]/JY391_14150 [togB] (relation type not given)
Oligopeptide is linked to the complex of oppF + JY391_10205 [oppD] + oppC + oppB + oppA/JY391_10615 [oppA] (relation type not given)
Dipeptide/Heme/5-Aminolevulinate is linked to the complex of dppF + dppD + dppC + dppB + JY391_00950 [dppA] (relation type not given)
alpha,alpha-Trehalose/Maltose is linked to malK (relation type not given)
Glutathione is linked to the complex of gsiA + gsiD + gsiC + gsiB (relation type not given)
Nickel(2+) is linked to the complex of nikE + nikD + nikC + nikB + nikA (relation type not given)
Cellobiose is linked to JY391_10560 [msmX] (relation type not given)
alpha-1,5-L-Arabinobiose/alpha-1,5-L-Arabinotriose/alpha-1,5-L-Arabinotetraose is linked to JY391_10560 [msmX] (relation type not given)
Chitobiose is linked to JY391_10560 [msmX] (relation type not given)
Phospholipid is linked to the complex of mlaF + mlaE + mlaC + mlaD + mlaB (relation type not given)
Vitamin B12 is linked to the complex of btuD + btuC + btuF (relation type not given)
Coelichelin/Fe-enterobactin is linked to the complex of fepB + fepD + fepC + fepG (relation type not given)
Fe(III)hydroxamate is linked to the complex of fhuD + fhuB + fhuC (relation type not given)
D-Glucose/D-Mannose is linked to JY391_10560 [msmX] (relation type not given)
Zinc cation is linked to the complex of znuC + znuB + znuA (relation type not given)
Fe2+/Manganese is linked to the complex of sitB + sitD + sitC + sitA (relation type not given)
L-Arabinose is linked to the complex of araG + araH + araF (relation type not given)
Methyl beta-D-galactoside is linked to the complex of mglA + mglC + mglB (relation type not given)
AI-2/D-Ribose/D-Xylose is linked to the complex of rbsA/JY391_04485 [rbsA] + rbsC/JY391_04490 [rbsC] + rbsB (relation type not given)
D-Galactofuranose is linked to the complex of ytfQ + JY391_19620 [ytfR] + yjfF/JY391_19615 [ytfT] (relation type not given)
Cobalt ion is linked to the complex of JY391_08885 [cbiQ] + cbiM + JY391_08890 [cbiO] + JY391_08880 [cbiN] (relation type not given)
Nickel is linked to the complex of JY391_08885 [cbiQ] + cbiM + JY391_08890 [cbiO] (relation type not given)
Erythritol is linked to the complex of JY391_15475 [eryE] + JY391_15480 [eryF] + JY391_15465 [eryG] (relation type not given)
sn-Glycerol 3-phosphate is linked to the complex of JY391_01655 [ugpC] + ugpE + ugpA + ugpB (relation type not given)
myo-Inositol is linked to the complex of JY391_05290 [iatA] + JY391_05295 [iatP] + JY391_05285 [ibpA] (relation type not given)

Genes:
livG (JY391_01620): high-affinity branched-chain amino acid ABC transporter ATP-binding protein LivG [K01995]
livF (JY391_01625): high-affinity branched-chain amino acid ABC transporter ATP-binding protein LivF [K01996]
livH (JY391_01610): high-affinity branched-chain amino acid ABC transporter permease LivH [K01997]
livM (JY391_01615): branched chain amino acid ABC transporter permease LivM [K01998]
livJ (JY391_01595): branched chain amino acid ABC transporter substrate-binding protein LivJ [K01999]
livK (JY391_01605): high-affinity branched-chain amino acid ABC transporter substrate-binding protein LivK [K01999]
proV (JY391_05125): glycine betaine/L-proline ABC transporter ATP-binding protein ProV [K02000; EC 7.6.2.9]
proW (JY391_05120): glycine betaine/L-proline ABC transporter permease ProW [K02001]
proX (JY391_05115): glycine betaine/L-proline ABC transporter substrate-binding protein ProX [K02002]
JY391_08890: energy-coupling factor ABC transporter ATP-binding protein [K02006]
cbiM (JY391_08875): cobalt ECF transporter S component CbiM [K02007]
JY391_08885: energy-coupling factor ABC transporter transmembrane protein [K02008]
JY391_08880: energy-coupling factor ABC transporter substrate-binding protein [K02009]
fbpC (JY391_16870): ferric ABC transporter ATP-binding protein [K02010; EC 7.2.2.7]
JY391_16865: iron ABC transporter permease [K02011]
JY391_16860: ABC transporter substrate-binding protein [K02012]
modC (JY391_14560): molybdenum ABC transporter ATP-binding protein ModC [K02017; EC 7.3.2.5]
modB (JY391_14565): molybdate ABC transporter permease subunit [K02018]
modA (JY391_14570): molybdate ABC transporter substrate-binding protein [K02020]
pstB (JY391_22425): phosphate ABC transporter ATP-binding protein PstB [K02036; EC 7.3.2.1]
pstC (JY391_22415): phosphate ABC transporter permease PstC [K02037]
pstA (JY391_22420): phosphate ABC transporter permease PstA [K02038]
pstS (JY391_22410): phosphate ABC transporter substrate-binding protein PstS [K02040]
phnC (JY391_20540): phosphonate ABC transporter ATP-binding protein [K02041; EC 7.3.2.2]
phnE (JY391_20550): phosphonate ABC transporter, permease protein PhnE [K02042]
phnD (JY391_20545): phosphonate ABC transporter substrate-binding protein [K02044]
cysA (JY391_06885): sulfate/thiosulfate ABC transporter ATP-binding protein CysA [K02045; EC 7.3.2.3]
cysT (JY391_06875): sulfate/thiosulfate ABC transporter permease CysT [K02046]
cysW (JY391_06880): sulfate/thiosulfate ABC transporter permease CysW [K02047]
cysP (JY391_06870): thiosulfate/sulfate ABC transporter substrate-binding protein CysP [K02048]
thiQ (JY391_18000): thiamine ABC transporter ATP-binding protein ThiQ [K02062; EC 7.6.2.15]
thiP (JY391_17995): thiamine/thiamine pyrophosphate ABC transporter permease ThiP [K02063]
JY391_17990: thiamine ABC transporter substrate binding subunit [K02064]
mlaF (JY391_02840): phospholipid ABC transporter ATP-binding protein MlaF [K02065]
mlaE (JY391_02845): lipid asymmetry maintenance ABC transporter permease subunit MlaE [K02066]
mlaD (JY391_02850): outer membrane lipid asymmetry maintenance protein MlaD [K02067]
metN (JY391_17340): methionine ABC transporter ATP-binding protein MetN [K02071]
metI (JY391_17345): methionine ABC transporter permease MetI [K02072]
metQ (JY391_17350): methionine ABC transporter substrate-binding lipoprotein MetQ [K02073]
ccmA (JY391_07760): cytochrome c biogenesis heme-transporting ATPase CcmA [K02193; EC 7.6.2.5]
ccmB (JY391_07765): heme exporter protein CcmB [K02194]
JY391_07770: heme ABC transporter permease [K02195]
ccmD (JY391_07775): heme exporter protein CcmD [K02196]
tcyJ (JY391_09165): cystine ABC transporter substrate-binding protein [K02424]
macB (JY391_13845): macrolide ABC transporter ATP-binding protein/permease MacB [K05685; EC 7.6.2.-]
JY391_20345: ATP-binding cassette domain-containing protein [K05685; EC 7.6.2.-]
modF (JY391_14585): molybdate ABC transporter ATP-binding protein ModF [K05776]
ugpB (JY391_01640): sn-glycerol-3-phosphate ABC transporter substrate-binding protein UgpB [K05813]
ugpA (JY391_01645): sn-glycerol-3-phosphate ABC transporter permease UgpA [K05814]
ugpE (JY391_01650): sn-glycerol-3-phosphate ABC transporter permease UgpE [K05815]
JY391_01655: sn-glycerol-3-phosphate import ATP-binding protein UgpC [K05816; EC 7.6.2.10]
JY391_08235: ABC transporter substrate-binding protein [K05845]
osmX (JY391_11535): osmoprotectant ABC transporter substrate-binding protein OsmX [K05845]
JY391_08240: ABC transporter permease [K05846]
JY391_08250: ABC transporter permease [K05846]
osmY (JY391_11530): osmoprotectant ABC transporter permease OsmY [K05846]
osmW (JY391_11540): osmoprotectant ABC transporter permease OsmW [K05846]
JY391_08245: ABC transporter ATP-binding protein [K05847; EC 7.6.2.9]
osmV (JY391_11545): osmoprotectant ABC transporter ATP-binding protein OsmV [K05847; EC 7.6.2.9]
btuC (JY391_12130): vitamin B12 ABC transporter permease BtuC [K06073]
btuD (JY391_12120): vitamin B12 ABC transporter ATP-binding protein BtuD [K06074; EC 7.6.2.8]
JY391_07700: multidrug ABC transporter permease/ATP-binding protein [K06159]
rbsD (JY391_22310): D-ribose pyranase [K06726; EC 5.4.99.62]
btuF (JY391_17535): vitamin B12 ABC transporter substrate-binding protein BtuF [K06858]
lptB (JY391_02810): LPS export ABC transporter ATP-binding protein [K06861; EC 7.5.2.5]
lptF (JY391_19400): LPS export ABC transporter permease LptF [K07091]
mlaB (JY391_02860): lipid asymmetry maintenance protein MlaB [K07122]
mlaC (JY391_02855): phospholipid-binding protein MlaC [K07323]
lolC (JY391_09920): lipoprotein-releasing ABC transporter permease subunit LolC [K09808]
lolE (JY391_09930): lipoprotein-releasing ABC transporter permease subunit LolE [K09808]
lolD (JY391_09925): lipoprotein-releasing ABC transporter ATP-binding protein LolD [K09810; EC 7.6.2.-]
ftsX (JY391_01565): cell division protein FtsX [K09811]
ftsE (JY391_01560): cell division ATP-binding protein FtsE [K09812]
znuA (JY391_13215): zinc ABC transporter substrate-binding protein ZnuA [K09815]
znuB (JY391_13225): zinc ABC transporter permease subunit ZnuB [K09816]
znuC (JY391_13220): zinc ABC transporter ATP-binding protein ZnuC [K09817; EC 7.2.2.20]
JY391_02465: amino acid ABC transporter substrate-binding protein [K09969]
JY391_02460: amino acid ABC transporter permease [K09970]
JY391_02455: amino acid ABC transporter permease [K09971]
JY391_02450: amino acid ABC transporter ATP-binding protein [K09972; EC 7.4.2.1]
artJ (JY391_14030): ABC transporter substrate-binding protein ArtJ [K09996]
artJ (JY391_14015): arginine ABC transporter substrate-binding protein [K09997]
artM (JY391_14025): arginine ABC transporter permease ArtM [K09998]
artQ (JY391_14020): arginine ABC transporter permease ArtQ [K09999]
artP (JY391_14010): arginine ABC transporter ATP-binding protein ArtP [K10000; EC 7.4.2.1]
JY391_15110: amino acid ABC transporter substrate-binding protein [K10001]
gltK (JY391_15120): glutamate/aspartate ABC transporter permease GltK [K10002]
gltJ (JY391_15115): glutamate/aspartate ABC transporter permease GltJ [K10003]
gltL (JY391_15125): glutamate/aspartate ABC transporter ATP binding protein GltL [K10004; EC 7.4.2.1]
tcyL (JY391_09175): cystine ABC transporter permease [K10009]
yecC (JY391_09180): L-cystine ABC transporter ATP-binding protein YecC [K10010; EC 7.4.2.1]
argT (JY391_07280): lysine/arginine/ornithine ABC transporter substrate-binding protein ArgT [K10013]
hisJ (JY391_07285): histidine ABC transporter substrate-binding protein HisJ [K10014]
hisM (JY391_07295): histidine ABC transporter permease HisM [K10015]
JY391_07290: histidine ABC transporter permease HisQ [K10016]
hisP (JY391_07300): histidine ABC transporter ATP-binding protein HisP [K10017; EC 7.4.2.1]
glnH (JY391_14280): glutamine ABC transporter substrate-binding protein GlnH [K10036]
glnP (JY391_14285): glutamine ABC transporter permease GlnP [K10037]
glnQ (JY391_14290): glutamine ABC transporter ATP-binding protein GlnQ [K10038; EC 7.4.2.1]
malE (JY391_20860): maltose/maltodextrin ABC transporter substrate-binding protein MalE [K10108]
malF (JY391_20865): maltose ABC transporter permease MalF [K10109]
malG (JY391_20870): maltose ABC transporter permease MalG [K10110]
malK (JY391_20855): maltose/maltodextrin ABC transporter ATP-binding protein MalK [K10111; EC 7.5.2.-]
JY391_10560: ABC transporter ATP-binding protein [K10112; EC 7.5.2.-]
JY391_04250: carbohydrate ABC transporter substrate-binding protein [K10192]
JY391_14150: carbohydrate ABC transporter substrate-binding protein [K10192]
JY391_04265: sugar ABC transporter permease [K10193]
JY391_04260: carbohydrate ABC transporter permease [K10194]
JY391_04255: ABC transporter ATP-binding protein [K10195]
rbsB (JY391_22295): ribose ABC transporter substrate-binding protein RbsB [K10439]
JY391_04490: ABC transporter permease [K10440]
rbsC (JY391_22300): ribose ABC transporter permease [K10440]
JY391_04485: sugar ABC transporter ATP-binding protein [K10441; EC 7.5.2.7]
rbsA (JY391_22305): ribose ABC transporter ATP-binding protein RbsA [K10441; EC 7.5.2.7]
araF (JY391_09290): arabinose ABC transporter substrate-binding protein AraF [K10537]
araH (JY391_09300): arabinose ABC transporter permease AraH [K10538]
araG (JY391_09295): L-arabinose ABC transporter ATP-binding protein AraG [K10539; EC 7.5.2.12]
mglB (JY391_08120): galactose/glucose ABC transporter substrate-binding protein MglB [K10540]
mglC (JY391_08130): galactose/methyl galactoside ABC transporter permease MglC [K10541]
mglA (JY391_08125): galactose/methyl galactoside ABC transporter ATP-binding protein MglA [K10542; EC 7.5.2.11]
JY391_19620: sugar ABC transporter ATP-binding protein [K10820; EC 7.5.2.9]
oppF (JY391_10210): murein tripeptide/oligopeptide ABC transporter ATP binding protein OppF [K10823]
nikE (JY391_01350): nickel import ATP-binding protein NikE [K10824; EC 7.2.2.11]
fhuC (JY391_17570): Fe3+-hydroxamate ABC transporter ATP-binding protein FhuC [K10829; EC 7.2.2.16]
potD (JY391_12750): spermidine/putrescine ABC transporter substrate-binding protein PotD [K11069]
potC (JY391_12745): spermidine/putrescine ABC transporter permease PotC [K11070]
potB (JY391_12740): spermidine/putrescine ABC transporter permease PotB [K11071]
potA (JY391_12735): spermidine/putrescine ABC transporter ATP-binding protein PotA [K11072; EC 7.6.2.11]
potF (JY391_14060): spermidine/putrescine ABC transporter substrate-binding protein PotF [K11073]
potI (JY391_14045): putrescine ABC transporter permease PotI [K11074]
potH (JY391_14050): putrescine ABC transporter permease PotH [K11075]
potG (JY391_14055): putrescine ABC transporter ATP-binding subunit PotG [K11076; EC 7.6.2.16]
msbA (JY391_13635): lipid A ABC transporter ATP-binding protein/permease MsbA [K11085; EC 7.5.2.6]
sitA (JY391_04835): iron/manganese ABC transporter substrate-binding protein SitA [K11604]
sitC (JY391_04825): iron/manganese ABC transporter permease subunit SitC [K11605]
sitD (JY391_04820): iron/manganese ABC transporter permease subunit SitD [K11606]
sitB (JY391_04830): iron/manganese ABC transporter ATP-binding protein SitB [K11607]
lptG (JY391_19395): LPS export ABC transporter permease LptG [K11720]
urtA (JY391_11415): urea ABC transporter substrate-binding protein [K11959]
urtB (JY391_11410): urea ABC transporter permease subunit UrtB [K11960]
urtC (JY391_11405): urea ABC transporter permease subunit UrtC [K11961]
urtD (JY391_11400): urea ABC transporter ATP-binding protein UrtD [K11962]
urtE (JY391_11395): urea ABC transporter ATP-binding subunit UrtE [K11963]
JY391_00950: ABC transporter substrate-binding protein [K12368]
dppB (JY391_00955): dipeptide ABC transporter permease DppB [K12369]
dppC (JY391_00960): dipeptide ABC transporter permease DppC [K12370]
dppD (JY391_00965): dipeptide ABC transporter ATP-binding protein [K12371]
dppF (JY391_00970): dipeptide ABC transporter ATP binding subunit DppF [K12372]
JY391_03365: type I secretion system permease/ATPase [K12541]
JY391_05525: type I secretion system permease/ATPase [K12541]
JY391_19300: type I secretion system permease/ATPase [K12541]
gsiB (JY391_14180): glutathione ABC transporter substrate-binding protein GsiB [K13889]
gsiC (JY391_14175): glutathione ABC transporter permease GsiC [K13890]
gsiD (JY391_14170): glutathione ABC transporter permease GsiD [K13891]
gsiA (JY391_14185): glutathione ABC transporter ATP-binding protein GsiA [K13892]
JY391_07990: ABC transporter substrate-binding protein [K13893]
JY391_07985: microcin C ABC transporter permease YejB [K13894]
JY391_07980: ABC transporter permease [K13895]
yejF (JY391_07975): microcin C ABC transporter ATP-binding protein YejF [K13896]
JY391_10060: ABC transporter substrate-binding protein [K15576]
ntrB (JY391_10065): nitrate ABC transporter permease [K15577]
JY391_10070: ABC transporter ATP-binding protein [K15578; EC 7.3.2.4]
oppA (JY391_10190): oligopeptide ABC transporter substrate-binding protein OppA [K15580]
JY391_10615: peptide ABC transporter substrate-binding protein [K15580]
oppB (JY391_10195): oligopeptide ABC transporter permease OppB [K15581]
oppC (JY391_10200): oligopeptide ABC transporter permease OppC [K15582]
JY391_10205: ABC transporter ATP-binding protein [K15583]
nikA (JY391_01370): nickel ABC transporter, nickel/metallophore periplasmic binding protein [K15584]
nikB (JY391_01365): nickel ABC transporter permease subunit NikB [K15585]
nikC (JY391_01360): nickel ABC transporter permease subunit NikC [K15586]
nikD (JY391_01355): nickel import ATP-binding protein NikD [K15587; EC 7.2.2.11]
cydC (JY391_13790): cysteine/glutathione ABC transporter ATP-binding protein/permease CydC [K16012]
cydD (JY391_13785): cysteine/glutathione ABC transporter permease/ATP-binding protein CydD [K16013]
JY391_15465: D-ribose ABC transporter substrate-binding protein [K17202]
JY391_15480: ABC transporter permease [K17203]
JY391_15475: sugar ABC transporter ATP-binding protein [K17204]
JY391_05285: sugar ABC transporter substrate-binding protein [K17208]
JY391_05295: ABC transporter permease [K17209]
JY391_05290: sugar ABC transporter ATP-binding protein [K17210]
msr(E) (JY391_23255): ABC-F type ribosomal protection protein Msr(E) [K18231]
JY391_16425: SmdA family multidrug ABC transporter permease/ATP-binding protein [K18889]
JY391_16420: SmdB family multidrug efflux ABC transporter permease/ATP-binding protein [K18890]
sapA (JY391_10470): peptide ABC transporter substrate-binding protein SapA [K19226]
sapB (JY391_10465): peptide ABC transporter permease SapB [K19227]
sapC (JY391_10460): peptide ABC transporter permease SapC [K19228]
sapD (JY391_10455): peptide ABC transporter ATP-binding protein SapD [K19229]
sapF (JY391_10450): peptide ABC transporter ATP-binding protein SapF [K19230]
JY391_21480: sulfate ABC transporter substrate-binding protein [K23163]
fepB (JY391_15395): Fe2+-enterobactin ABC transporter substrate-binding protein [K23185]
fepD (JY391_15405): Fe(3+)-siderophore ABC transporter permease [K23186]
fepG (JY391_15410): iron-enterobactin ABC transporter permease [K23187]
fepC (JY391_15415): iron-enterobactin ABC transporter ATP-binding protein [K23188; EC 7.2.2.17, 7.2.2.-]
fhuD (JY391_17565): Fe(3+)-hydroxamate ABC transporter substrate-binding protein FhuD [K23227]
fhuB (JY391_17560): Fe(3+)-hydroxamate ABC transporter permease FhuB [K23228]
ytfQ (JY391_19625): galactofuranose ABC transporter substrate-binding protein YtfQ [K23508]
yjfF (JY391_19610): sugar ABC transporter permease YjfF [K23509]
JY391_19615: ABC transporter permease [K23509]
